Coenzyme metabolism > chlorophyll metabolism > chlorophyll biosynthesis > magnesium-chelatase complex > accessory component GUN4
Utricularia gibba, MapMan bin assignment (PLAZA 5.0)

Identifier: 7.13.1.1.4
Parent bin: Coenzyme metabolism > chlorophyll metabolism > chlorophyll biosynthesis > magnesium-chelatase complex

Genes assigned to this bin (1):
- unitig_578.g16263
